Response to cold temperature

Organism: Vigna radiata
Source: Plant Reactome R-VRA-8879007; GO: response to cold (GO:0009409)

Inferred computationally, by protein orthology, from the curated rice pathway; names of forms and residue numbers follow that pathway's proteins.

Part of: Responses to stimuli: abiotic stimuli and stresses

Steps (the source gives no order; links and order are inferred where one step's product is used by another):

Step 1. expression of ICE1 homolog
Outputs: LOC106759581
Location: nucleoplasm
Leads to: step 3, step 2

Step 2. expression of MYB15 homolog
Outputs: Homologues of MYB15 homolog
Location: nucleoplasm
Inhibited by: LOC106759581
Where:
  Homologues of MYB15 homolog = any of LOC106757506, LOC106778329
Leads to: step 3

Step 3. expression of CBF1 homolog
Outputs: CBF1 homolog
Location: nucleoplasm
Activators (+): LOC106759581
Inhibited by: Homologues of MYB15 homolog
Where:
  CBF1 homolog = any of Homologues of DREB1C, Homologues of CBF1 homolog, Homologues of DREB1G
  Homologues of DREB1C = any of LOC106767676, LOC106777272, LOC106771839
  Homologues of CBF1 homolog = any of CBF1 homolog (LOC106767676), CBF1 homolog (LOC106763827), CBF1 homolog (LOC106777272), CBF1 homolog (LOC106771839)
  Homologues of DREB1G = any of DREB1G (LOC106767676), DREB1G (LOC106771839), DREB1G (LOC106777272), DREB1G (LOC106763827)
Leads to: step 4

Step 4. expression of RAP2-1 homolog
Outputs: Homologues of RAP2.1 homolog
Location: nucleoplasm
Activators (+): CBF1 homolog
Where:
  Homologues of RAP2.1 homolog = any of LOC106777002, LOC106767271, LOC106760845, LOC106764047

Step 5. expression of LOS2 homolog
Outputs: LOS2 homolog
Location: nucleoplasm
Where:
  LOS2 homolog = any of LOS2 homolog (LOC106763371), LOC106763371

Step 6. expression of CTB1
Outputs: Homologues of CTB1
Location: nucleoplasm
Where:
  Homologues of CTB1 = any of LOC106756588, LOC106759390

Step 7. expression of FR6
Outputs: LOC106768233
Location: nucleoplasm

Participating genes (15): LOC106756588, LOC106757506, LOC106759390, LOC106759581, LOC106760845, LOC106763371, LOC106763827, LOC106764047, LOC106767271, LOC106767676, LOC106768233, LOC106771839, LOC106777002, LOC106777272, LOC106778329